A KEGG organism pathway
Organism: Campylobacter ornithocola (Prokaryotes > Bacteria > Campylobacterota > Campylobacter)
Genes are placed on KEGG's reference pathway by orthology. The organism may not use every step.

Genes
- CORN_0707: short-chain dehydrogenase/reductase [K00076; EC 1.1.1.159]

Name of this pathway: Secondary bile acid biosynthesis - Campylobacter ornithocola
KEGG pathway coj00121
Class: Metabolism > Lipid metabolism
